One subsystem of EMBL GEMs Pseudoalteromonas translucida KMM 520, a genome-scale metabolic model of Pseudoalteromonas translucida KMM 520: 20 reactions and 28 genes.
The model file names no subsystems; reactions are grouped by the subsystem or pathway that their identifiers have in BiGG, VMH, KEGG or MetaCyc, so a group may be only a fragment of its pathway.

1. Cytochrome oxidase bd (ubiquinol-8: 2 protons)
   2 H+ [cytosol] + 0.5 O2 [cytosol] + Ubiquinol-8 [cytosol] -> H2O [cytosol] + Ubiquinone-8 [cytosol] + 2 H+ [extracellular space]
   Genes: WP_058373782.1 and WP_058373783.1

2. Cytochrome oxidase bd (ubiquinol-8: 2 protons) (periplasm)
   2 H+ [cytosol] + 0.5 O2 [cytosol] + Ubiquinol-8 [cytosol] -> H2O [cytosol] + Ubiquinone-8 [cytosol] + 2 H+ [periplasm]
   Genes: WP_058373782.1 and WP_058373783.1

3. Cytochrome oxidase bo3 (ubiquinol-8: 4 protons) (periplasm)
   4 H+ [cytosol] + 0.5 O2 [cytosol] + Ubiquinol-8 [cytosol] -> H2O [cytosol] + Ubiquinone-8 [cytosol] + 4 H+ [periplasm]
   Genes: WP_058373913.1 and WP_058373915.1 and WP_058373916.1 and WP_099046605.1

4. Glycerol-3-phosphate dehydrogenase (ubiquinone-8)
   Glycerol 3-phosphate + Ubiquinone-8 -> Dihydroxyacetone phosphate + Ubiquinol-8  (cytosol)
   Genes: WP_058372343.1

5. Glucose dehydrogenase (ubiquinone-8 as acceptor) (periplasm)
   Ubiquinone-8 [cytosol] + D-Glucose [periplasm] + H2O [periplasm] -> Ubiquinol-8 [cytosol] + D-Gluconate [periplasm] + H+ [periplasm]
   Genes: WP_058373533.1

6. NADH dehydrogenase (ubiquinone-8 )
   H+ + NADH + Ubiquinone-8 -> NAD+ + Ubiquinol-8  (cytosol)
   Genes: WP_058374712.1 or WP_058374938.1

7. NAD transhydrogenase, EC 1.6.1.3
   NAD+ + NADPH -> NADH + NADP+  (cytosol)
   Genes: WP_058374622.1

8. QRr
   H+ + NADPH + Ubiquinone -> NADP+ + Ubiquinol  (cytosol)
   Genes: WP_058373241.1

9. Succinate dehyrdogenase
   FADH2 + Ubiquinone-8 -> FAD + Ubiquinol-8  (cytosol)
   Genes: WP_011328326.1 and WP_011328327.1 and WP_058373486.1 and WP_083497517.1

10. Succinate dehydrogenase (irreversible)
   Ubiquinone-8 + Succinate -> Fumarate + Ubiquinol-8  (cytosol)
   Genes: WP_011328326.1 and WP_011328327.1 and WP_058373486.1 and WP_083497517.1

11. Tetrathionate Dehydrogenase ubiquinone 8  periplasm
   Ubiquinol-8 [cytosol] + Tetrathionate [periplasm] -> Ubiquinone-8 [cytosol] + 2 H+ [periplasm] + 2 Thiosulfate [periplasm]

12. Thioredoxin reductase (NADPH), EC 1.8.1.9
   H+ + NADPH + Oxidized thioredoxin -> NADP+ + Reduced thioredoxin  (cytosol)
   Genes: WP_011328397.1 or WP_058374779.1 or WP_058374898.1 or (WP_011326840.1 and WP_011328397.1) or (WP_011328397.1 and WP_058374779.1)

13. CYO1b
   0.5 O2 + 2 Ferrocytochrome c C42H53FeN8O6S2 -> H2O + 2 Ferricytochrome c  (cytosol)
   Genes: WP_058374359.1 and WP_058374360.1 and WP_058374361.1 and WP_058374362.1

14. CYO1 KT
   2 H+ [cytosol] + Ubiquinol-8 [cytosol] + 2 Ferricytochrome c [cytosol] -> Ubiquinone-8 [cytosol] + 2 H+ [periplasm] + 2 Ferrocytochrome c C42H53FeN8O6S2 [cytosol]
   Genes: WP_011329177.1 and WP_011329178.1 and WP_058374135.1

15. Cytochrome oxidase bd (menaquinol-8: 2 protons) (periplasm)
   2 H+ [cytosol] + Menaquinol 8 [cytosol] + 0.5 O2 [cytosol] -> H2O [cytosol] + Menaquinone 8 [cytosol] + 2 H+ [periplasm]
   Genes: WP_058373782.1 and WP_058373783.1

16. NADH dehydrogenase (menaquinone-8 & 0 protons)
   H+ + Menaquinone 8 + NADH -> Menaquinol 8 + NAD+  (cytosol)
   Genes: WP_011327818.1 or WP_058374712.1 or WP_058374938.1

17. Dimethyl sulfoxide reductase (Menaquinol 8) (periplasm)
   Menaquinol 8 [cytosol] + Dimethyl sulfoxide [periplasm] -> Menaquinone 8 [cytosol] + Dimethyl sulfide [periplasm] + H2O [periplasm]

18. NADPH Quinone Reductase (Menaquinone-8)
   H+ + Menaquinone 8 + NADPH -> Menaquinol 8 + NADP+  (cytosol)
   Genes: WP_011327818.1

19. NADH dehydrogenase (demethylmenaquinone-8 & 0 protons)
   2-Demethylmenaquinone 8 + H+ + NADH -> 2-Demethylmenaquinol 8 + NAD+  (cytosol)
   Genes: WP_058374712.1 or WP_058374938.1

20. Trimethylamine N-oxide reductase (demethylmenaquinol 8) (periplasm)
   2-Demethylmenaquinol 8 [cytosol] + H+ [periplasm] + Trimethylamine N-oxide [periplasm] -> 2-Demethylmenaquinone 8 [cytosol] + H2O [periplasm] + Trimethylamine [periplasm]

Genes: WP_058374359.1, WP_058374360.1, WP_058374361.1, WP_058374362.1, WP_011329177.1, WP_011329178.1, WP_058374135.1, WP_058373782.1, WP_058373783.1, WP_058373913.1, WP_058373915.1, WP_058373916.1, WP_099046605.1, WP_058372343.1, WP_058373533.1, WP_011327818.1, WP_058374712.1, WP_058374938.1, WP_058374622.1, WP_058373241.1, WP_011328326.1, WP_011328327.1, WP_058373486.1, WP_083497517.1, WP_011328397.1, WP_058374779.1, WP_058374898.1, WP_011326840.1

Subsystem: Oxidative Phosphorylation